One subsystem of EMBL GEMs Legionella lansingensis DSM 19556 ATCC 49751, a genome-scale metabolic model of Legionella lansingensis DSM 19556 ATCC 49751: 35 reactions and 20 genes.
The model file names no subsystems; reactions are grouped by the subsystem or pathway that their identifiers have in BiGG, VMH, KEGG or MetaCyc, so a group may be only a fragment of its pathway.

reaction | equation | compartment | EC | gene rule | PMID
Arsenate reductase | Arsenate + 2 Reduced glutathione → Arsenite + Oxidized glutathione + H2O | cytosol | 1.20.4.1 | WP_028372551.1 | -
Calcium / sodium antiporter (1:1) | Calcium [cytosol] + Sodium [periplasm] ⇌ Sodium [cytosol] + Calcium [periplasm] | several | - | WP_028374396.1 | -
Chloride transport out via proton antiport (2:1) (periplasm) | H+ [cytosol] + 2 Chloride [periplasm] → 2 Chloride [cytosol] + H+ [periplasm] | several | - | WP_028373125.1 | -
Cuprous Oxidase (Cu+1) | 4 Cu+ + 4 H+ + O2 → 4 Cu2+ + 2 H2O | periplasm | 1.16.3 | WP_035915032.1 | -
Copper transport in via permease (no H+) | Cu2+ [periplasm] → Cu2+ [cytosol] | several | - | - | -
Iron (II) transport via ABC system (periplasm) | ATP [cytosol] + H2O [cytosol] + Fe2+ [periplasm] → ADP [cytosol] + Fe2+ [cytosol] + H+ [cytosol] + Phosphate [cytosol] | several | - | WP_028372646.1 | -
Fe-enterobactin transport via ABC system (periplasm) | ATP [cytosol] + H2O [cytosol] + Fe-enterobactin [periplasm] → ADP [cytosol] + Fe-enterobactin [cytosol] + H+ [cytosol] + Phosphate [cytosol] | several | 3.6.3.34 | - | -
Enterochelin Esterase (Fe containing) | Fe-enterobactin + 3 H2O → 3 2,3-dihydroxybenzoylserine + Fe3+ + 3 H+ | cytosol | - | - | -
Fe-enterobactin reduction (Fe(III)-unloading) | 2 Fe-enterobactin + Reduced FMN → 2 Enterochelin + 2 Fe2+ + FMN + 2 H+ | cytosol | - | - | -
Enterochelin transport (secretion periplasm) | Enterochelin [periplasm] + H+ [periplasm] → H+ [cytosol] + Enterochelin [extracellular space] | several | - | WP_051546166.1 | -
Ferroxidase | 4 Fe2+ + 4 H+ + O2 → 4 Fe3+ + 2 H2O | periplasm | 1.16.3.1 | WP_035915032.1 | -
Magnesium (+2) transport in via diffusion | Magnesium [periplasm] → Magnesium [cytosol] | several | - | WP_028373351.1 | -
Magnesium (Mg+2) ABC transporter (ubtake, periplasm) | ATP [cytosol] + H2O [cytosol] + Magnesium [periplasm] → ADP [cytosol] + H+ [cytosol] + Magnesium [cytosol] + Phosphate [cytosol] | several | 3.6.3.2 | WP_028374445.1 | -
Manganese (Mn+2) transport out via proton antiport (periplasm) | Mn2+ [cytosol] + H+ [periplasm] → H+ [cytosol] + Mn2+ [periplasm] | several | - | WP_028373213.1 | -
Sodium proton antiporter (H:NA is 2) (periplasm) | Sodium [cytosol] + 2 H+ [periplasm] → 2 H+ [cytosol] + Sodium [periplasm] | several | - | WP_035915629.1 | -
Sodium transport out via proton antiport (cytoplasm to periplasm) | Sodium [cytosol] + H+ [periplasm] → H+ [cytosol] + Sodium [periplasm] | several | - | WP_028372681.1 or WP_028374257.1 | -
Ammonia reversible transport (periplasm) | Ammonium [periplasm] ⇌ Ammonium [cytosol] | several | - | none (spontaneous) | -
Nitrate transport in via nitrite antiport (periplasm) | Nitrite [cytosol] + Nitrate [periplasm] → Nitrate [cytosol] + Nitrite [periplasm] | several | - | - | -
NO transport (diffusion) | Nitric oxide [periplasm] ⇌ Nitric oxide [cytosol] | several | - | none (spontaneous) | -
O2 transport via diffusion (periplasm) | O2 [periplasm] ⇌ O2 [cytosol] | several | - | none (spontaneous) | -
Phosphate reversible transport via symport (periplasm) | H+ [periplasm] + Phosphate [periplasm] ⇌ H+ [cytosol] + Phosphate [cytosol] | several | - | WP_028372451.1 | -
Salmochelin S4 Fe III transport via ABC system periplasm | ATP [cytosol] + H2O [cytosol] + Salmochelin-S4-Fe-III [periplasm] → ADP [cytosol] + H+ [cytosol] + Phosphate [cytosol] + Salmochelin-S4-Fe-III [cytosol] | several | - | - | -
Salmochelin S4 Fe III reduction Fe III unloading | Reduced FMN + 2 Salmochelin-S4-Fe-III → 2 Fe2+ + FMN + 2 H+ + 2 Salmochelin-S4 | cytosol | - | - | -
Salmochelin S4 transport secretion periplasm | H+ [periplasm] + Salmochelin-S4 [periplasm] → H+ [cytosol] + Salmochelin-S4 [extracellular space] | several | - | - | -
Sulfate transport in via proton symport (periplasm to cytoplasm) | H+ [periplasm] + Sulfate [periplasm] → H+ [cytosol] + Sulfate [cytosol] | several | - | - | -
Cadmium (Cd+2) transport out via proton antiport (periplasm) | Cadmium [cytosol] + H+ [periplasm] → H+ [cytosol] + Cadmium [periplasm] | several | - | WP_028373213.1 | -
Cadmium (+2) transport in via permease (no H+) | Cadmium [periplasm] → Cadmium [cytosol] | several | - | - | -
Cobalt (Co+2) transport out via proton antiport (periplasm) | Co2+ [cytosol] + H+ [periplasm] → H+ [cytosol] + Co2+ [periplasm] | several | - | WP_028373213.1 | -
Cobalt transport in via permease (no H+) | Co2+ [periplasm] → Co2+ [cytosol] | several | - | WP_028373351.1 | -
Potassium transport in via proton symport (periplasm) | H+ [periplasm] + Potassium [periplasm] → H+ [cytosol] + Potassium [cytosol] | several | - | WP_028372463.1 or WP_028372540.1 or WP_028373324.1 or (WP_028373323.1 and WP_028373324.1) | -
Potassium transport out via proton antiport (periplasm) | Potassium [cytosol] + H+ [periplasm] → H+ [cytosol] + Potassium [periplasm] | several | - | WP_028372681.1 or WP_028373225.1 or WP_028373397.1 or WP_028373734.1 | -
Nickle (Ni+2) transport out via proton antiport (periplasm) | Nickel [cytosol] + H+ [periplasm] → H+ [cytosol] + Nickel [periplasm] | several | - | WP_028373213.1 | -
Nickel (+2) transport in via permease (no H+) | Nickel [periplasm] → Nickel [cytosol] | several | - | WP_028373351.1 | -
Zinc (Zn+2) transport out via proton antiport (periplasm) | Zinc [cytosol] + H+ [periplasm] → H+ [cytosol] + Zinc [periplasm] | several | - | WP_028373213.1 | -
Zinc transport in via permease (no H+) | Zinc [periplasm] → Zinc [cytosol] | several | - | - | -

Subsystem: Inorganic Ion Transport and Metabolism